Starch and sucrose metabolism in Actinomadura flavalba DSM 45200
Subsystem of EMBL GEMs Actinomadura flavalba DSM 45200, a genome-scale metabolic model of Actinomadura flavalba DSM 45200. It holds 3 reactions and 3 genes.
The model file names no subsystems; reactions are grouped by the subsystem or pathway that their identifiers have in BiGG, VMH, KEGG or MetaCyc, so a group may be only a fragment of its pathway.

reaction | equation | compartment | EC | gene rule | PMID
Beta-glucosidase | H2O + Cellobiose => 2 D-Glucose | cytosol | 3.2.1.74 | WP_081640066.1 | -
Alpha glucosidase | H2O + Maltose => 2 D-Glucose | cytosol | 3.2.1.20 | WP_018656766.1 | -
Maltose phosphorylase | Maltose + Phosphate => D-Glucose + Beta D Glucose 1 phosphate | cytosol | 2.4.1.8 | WP_018657135.1 | -